Organism: Vaccinium macrocarpon
Source: MapMan bin assignment (PLAZA 5.0)

Factor (1):
vmacro01564

Factor (1):
vmacro01596

Factor (2):
vmacro12071, vmacro15173

Factor (1):
vmacro18024

Factor (1):
vmacro14676

MapMan bin: RNA biosynthesis > RNA polymerase II-dependent transcription > RNA polymerase-II assembly and nuclear import
Identifier: 15.3.1
Parent bin: RNA biosynthesis > RNA polymerase II-dependent transcription
Child terms with annotated genes: RNA biosynthesis > RNA polymerase II-dependent transcription > RNA polymerase-II assembly and nuclear import > assembly factor (RPAP3) (1); RNA biosynthesis > RNA polymerase II-dependent transcription > RNA polymerase-II assembly and nuclear import > nuclear import factor (RIMA) (1); RNA biosynthesis > RNA polymerase II-dependent transcription > RNA polymerase-II assembly and nuclear import > nuclear import factor (GPN1/QQT2) (2); RNA biosynthesis > RNA polymerase II-dependent transcription > RNA polymerase-II assembly and nuclear import > nuclear import factor (GPN2/QQT1) (1); RNA biosynthesis > RNA polymerase II-dependent transcription > RNA polymerase-II assembly and nuclear import > nuclear import factor (GPN3) (1)
